# Protein biosynthesis > ribosome biogenesis > large ribosomal subunit (LSU) > LSU proteome > component uL6

Organism: Cucumis sativus
Source: MapMan bin assignment (MapMan store resource 536)

Genes assigned to this bin (2):
- csav3_4g009970
- csav3_5g001000

Identifier: 17.1.2.1.6
Parent bin: Protein biosynthesis > ribosome biogenesis > large ribosomal subunit (LSU) > LSU proteome
